Organism: Thermoactinomyces daqus. Proteins placed by automatic annotation (unreviewed entries).

Sub-pathway: (R)-pantoate from 3-methyl-2-oxobutanoate
Step 1 of 2: 3-methyl-2-oxobutanoate hydroxymethyltransferase (EC 2.1.2.11). Genes: panB (H1164_09720, A0A7W2AHF2)
  (6R)-5,10-methylene-5,6,7,8-tetrahydrofolate + 3-methyl-2-oxobutanoate + H2O = 2-dehydropantoate + (6S)-5,6,7,8-tetrahydrofolate [RHEA:11824]
Step 2 of 2: 2-dehydropantoate 2-reductase (EC 1.1.1.169). Genes: H1164_06490 (A0A7W1X9E7)
  (R)-pantoate + NADP(+) = 2-dehydropantoate + NADPH + H(+) [RHEA:16233]

Sub-pathway: beta-alanine from L-aspartate
Step 1 of 1: aspartate 1-decarboxylase (EC 4.1.1.11). Genes: panD (H1164_05800, A0A7W2AH88), panD (H1164_09730, A0A7W2AIW8)
  L-aspartate + H(+) = beta-alanine + CO2 [RHEA:19497]

Sub-pathway: (R)-pantothenate from (R)-pantoate and beta-alanine
Step 1 of 1: pantoate--beta-alanine ligase (AMP-forming) (EC 6.3.2.1). Genes: panC (H1164_09725, A0A7W2AIS1)
  (R)-pantoate + beta-alanine + ATP = (R)-pantothenate + AMP + diphosphate + H(+) [RHEA:10912]

Pathway: (R)-pantothenate biosynthesis (cofactor biosynthesis) in Thermoactinomyces daqus.
